RNA polymerase - Cohnella abietis
KEGG pathway cohn03020
Organism: Cohnella abietis (Prokaryotes > Bacteria > Bacilli > Cohnella)
Projected from a reference pathway through KEGG orthologs, so not all of it need apply to this organism.
Class: Genetic Information Processing > Transcription

## Genes
  rpoB (KCTCHS21_54470): DNA-directed RNA polymerase subunit beta [K03043; EC 2.7.7.6]
  rpoC (KCTCHS21_54460): DNA-directed RNA polymerase subunit beta' [K03046; EC 2.7.7.6]
  rpoA (KCTCHS21_54040): DNA-directed RNA polymerase subunit alpha [K03040; EC 2.7.7.6]
  rpoZ (KCTCHS21_39310): DNA-directed RNA polymerase subunit omega [K03060; EC 2.7.7.6]
  KCTCHS21_04730: hypothetical protein [K03048]
